A KEGG organism pathway
Organism: Sinorhizobium fredii HH103 (Prokaryotes > Bacteria > Alphaproteobacteria > Sinorhizobium)
Genes are placed on KEGG's reference pathway by orthology. The organism may not use every step.

[Reaction sequence 1]
Step 1: Benzoate => (1R,6S)-1,6-Dihydroxycyclohexa-2,4-diene-1-carboxylate. Benzoate + NADH + H+ + Oxygen <=> (1R,6S)-1,6-Dihydroxycyclohexa-2,4-diene-1-carboxylate + NAD+ (R05621, EC 1.14.12.10). Catalysed by benzoate/toluate 1,2-dioxygenase subunit alpha: SFHH103_03578; benzoate/toluate 1,2-dioxygenase subunit beta: SFHH103_03579; benzoate/toluate 1,2-dioxygenase reductase component: SFHH103_03580.
Step 2: (1R,6S)-1,6-Dihydroxycyclohexa-2,4-diene-1-carboxylate => Catechol. (1R,6S)-1,6-Dihydroxycyclohexa-2,4-diene-1-carboxylate + NAD+ <=> Catechol + NADH + CO2 + H+ (R00813, EC 1.3.1.25). Catalysed by dihydroxycyclohexadiene carboxylate dehydrogenase: SFHH103_03581.
Step 3: New starting compound: Toluate => cis-1,2-Dihydroxy-4-methylcyclohexa-3,5-diene-1-carboxylate. Toluate + Oxygen + NADH + H+ <=> cis-1,2-Dihydroxy-4-methylcyclohexa-3,5-diene-1-carboxylate + NAD+ (R05290, EC 1.14.12.-). Catalysed by benzoate/toluate 1,2-dioxygenase subunit alpha: SFHH103_03578; benzoate/toluate 1,2-dioxygenase subunit beta: SFHH103_03579; benzoate/toluate 1,2-dioxygenase reductase component: SFHH103_03580.
Step 4: cis-1,2-Dihydroxy-4-methylcyclohexa-3,5-diene-1-carboxylate => 4-Methylcatechol. cis-1,2-Dihydroxy-4-methylcyclohexa-3,5-diene-1-carboxylate + NAD+ <=> 4-Methylcatechol + CO2 + NADH + H+ (R05292, EC 1.3.1.67). Catalysed by dihydroxycyclohexadiene carboxylate dehydrogenase: SFHH103_03581.
Step 5: New starting compound: o-Toluate => 1,2-Dihydroxy-6-methylcyclohexa-3,5-dienecarboxylate. o-Toluate + Oxygen + NADH + H+ <=> 1,2-Dihydroxy-6-methylcyclohexa-3,5-dienecarboxylate + NAD+ (R05428, EC 1.14.12.-). Catalysed by benzoate/toluate 1,2-dioxygenase subunit alpha: SFHH103_03578; benzoate/toluate 1,2-dioxygenase subunit beta: SFHH103_03579; benzoate/toluate 1,2-dioxygenase reductase component: SFHH103_03580.
Step 6: 1,2-Dihydroxy-6-methylcyclohexa-3,5-dienecarboxylate => 2,3-Dihydroxytoluene. 1,2-Dihydroxy-6-methylcyclohexa-3,5-dienecarboxylate + NAD+ <=> 2,3-Dihydroxytoluene + NADH + CO2 + H+ (R05314, EC 1.3.1.68). Catalysed by dihydroxycyclohexadiene carboxylate dehydrogenase: SFHH103_03581.
Step 7: New starting compound: m-Methylbenzoate => 1,6-Dihydroxy-5-methylcyclohexa-2,4-dienecarboxylate. m-Methylbenzoate + NADH + Oxygen + H+ <=> 1,6-Dihydroxy-5-methylcyclohexa-2,4-dienecarboxylate + NAD+ (R05665, EC 1.14.12.-). Catalysed by benzoate/toluate 1,2-dioxygenase subunit alpha: SFHH103_03578; benzoate/toluate 1,2-dioxygenase subunit beta: SFHH103_03579; benzoate/toluate 1,2-dioxygenase reductase component: SFHH103_03580.
Step 8: 1,6-Dihydroxy-5-methylcyclohexa-2,4-dienecarboxylate => 2,3-Dihydroxytoluene. 1,6-Dihydroxy-5-methylcyclohexa-2,4-dienecarboxylate + NAD+ <=> 2,3-Dihydroxytoluene + CO2 + NADH + H+ (R05309, EC 1.3.1.-). Catalysed by dihydroxycyclohexadiene carboxylate dehydrogenase: SFHH103_03581.

[Further reactions]
2-Hydroxy-2,4-pentadienoate => 4-Hydroxy-2-oxopentanoate. 2-Hydroxy-2,4-pentadienoate + H2O <=> 4-Hydroxy-2-oxopentanoate (R02601, EC 4.2.1.80). Catalysed by 2-keto-4-pentenoate hydratase: SFHH103_04975.
4-Methylcatechol => 2-Hydroxy-5-methyl-cis,cis-muconic semialdehyde. 4-Methylcatechol + Oxygen <=> 2-Hydroxy-5-methyl-cis,cis-muconic semialdehyde (R05295, EC 1.13.11.2). Catalysed by catechol 2,3-dioxygenase: SFHH103_00682.
2-Hydroxy-5-methyl-cis,cis-muconate <=> 2-Oxo-5-methyl-cis-muconate (R05389, EC 5.3.2.6). Catalysed by 4-oxalocrotonate tautomerase: SFHH103_01759, SFHH103_05944.
Toluate => cis-1,2-Dihydroxy-4-methylcyclohexa-3,5-diene-1-carboxylate. Toluate + Oxygen + NADPH + H+ <=> cis-1,2-Dihydroxy-4-methylcyclohexa-3,5-diene-1-carboxylate + NADP+ (R05291, EC 1.14.12.-). Catalysed by benzoate/toluate 1,2-dioxygenase subunit alpha: SFHH103_03578; benzoate/toluate 1,2-dioxygenase subunit beta: SFHH103_03579; benzoate/toluate 1,2-dioxygenase reductase component: SFHH103_03580.
cis-1,2-Dihydroxy-4-methylcyclohexa-3,5-diene-1-carboxylate => 4-Methylcatechol. cis-1,2-Dihydroxy-4-methylcyclohexa-3,5-diene-1-carboxylate + NADP+ <=> 4-Methylcatechol + CO2 + NADPH + H+ (R05293, EC 1.3.1.67). Catalysed by dihydroxycyclohexadiene carboxylate dehydrogenase: SFHH103_03581.
2,3-Dihydroxytoluene => 2-Hydroxy-6-keto-2,4-heptadienoate. 2,3-Dihydroxytoluene + Oxygen <=> 2-Hydroxy-6-keto-2,4-heptadienoate (R04089, EC 1.13.11.2). Catalysed by catechol 2,3-dioxygenase: SFHH103_00682.

[Compounds on the reference map, across all species]
Pyruvate; Acetyl-CoA; Acetaldehyde; Propanoyl-CoA; Propanal; 2-Hydroxy-2,4-pentadienoate; Toluate; 2,3-Dihydroxytoluene; 4-Hydroxy-2-oxopentanoate; 2-Hydroxy-6-keto-2,4-heptadienoate; p-Cymene; p-Cumic alcohol; 4-Isopropylbenzaldehyde; p-Cumate; cis-2,3-Dihydroxy-2,3-dihydro-p-cumate; 2,3-Dihydroxy-p-cumate; 2-Hydroxy-3-carboxy-6-oxo-7-methylocta-2,4-dienoate; 2-Hydroxy-6-oxo-7-methylocta-2,4-dienoate; 1,6-Dihydroxy-5-methylcyclohexa-2,4-dienecarboxylate; cis-1,2-Dihydroxy-4-methylcyclohexa-3,5-diene-1-carboxylate; 4-Methylcatechol; 1,2-Dihydroxy-6-methylcyclohexa-3,5-dienecarboxylate; p-Xylene; 4-Methylbenzyl alcohol; p-Tolualdehyde; 2-Hydroxy-5-methyl-cis,cis-muconic semialdehyde; 4-Hydroxy-2-oxohexanoic acid; m-Xylene; 3-Methylbenzaldehyde; m-Methylbenzoate; o-Xylene; 2-Methylbenzyl alcohol; 2-Methylbenzaldehyde; o-Toluate; 3-Methylbenzyl alcohol; 2-Hydroxy-5-methyl-cis,cis-muconate; 2-Oxo-5-methyl-cis-muconate; 2-Hydroxy-cis-hex-2,4-dienoate

The pathway described above: Xylene degradation - Sinorhizobium fredii HH103
KEGG pathway sfh00622
Class: Metabolism > Xenobiotics biodegradation and metabolism

[Modules complete in this genome]
Benzoate degradation, benzoate => catechol / methylbenzoate => methylcatechol (M00551)

[Related pathways]
Glycolysis / Gluconeogenesis; Citrate cycle (TCA cycle); Toluene degradation; Propanoate metabolism
